L-threonine degradation via oxydo-reductase pathway in Flavobacterium caseinilyticum

Class: Amino-acid degradation. Proteins placed by automatic annotation (unreviewed entries).

Sub-pathway: glycine from L-threonine
Step 2 of 2: glycine C-acetyltransferase (EC 2.3.1.29). Genes: kbl (E0F89_01725, A0A4R5B1A5)
  glycine + acetyl-CoA = (2S)-2-amino-3-oxobutanoate + CoA [RHEA:20736]
